Organism: Rattus norvegicus (translated from human by orthology)
Modification: phosphorylation

Substrates and sites (the sources may list a subunit or partner of the modifying enzyme):
- Pparg: Ser112 [SIGNOR, Sparser; PMID 19023129]
- Ywhaq: Ser232 [HPRD, KEA, PhosphoSite, SIGNOR, phosphoELM; PMID 18669648, 18691976, 19415658, 19664995, 20068231, 9360956, 16045749, 17081983, 98030561]
- Ywhaz: Thr232 [HPRD, KEA, PhosphoSite, SIGNOR, phosphoELM; PMID 9360956, 16045749]

Enzyme: Bcr
Protein name: Breakpoint cluster region protein